One subsystem of AGORA2 Clostridium sporogenes PA 3679, a genome-scale metabolic model of Clostridium sporogenes PA 3679, version 2.01: 13 reactions and 24 genes.

1. ATP:erythritol 4-phosphotransferase
   ATP + Erythritol <=> ADP + D-Erythritol 4-phosphate  (cytosol)
   Genes: glpK [WP_003494477.1] or IYC_RS06275

2. D-Fructose 1-Phosphate D-Glyceraldehyde-3-Phosphate-Lyase, EC 4.1.2.13
   D-Fructose 1-phosphate <=> Dihydroxyacetone phosphate + D-Glyceraldehyde  (cytosol)
   Genes: IYC_RS11780

3. Triokinase, EC 2.7.1.28
   ATP + D-Glyceraldehyde => ADP + Glyceraldehyde 3-phosphate + proton  (cytosol)
   Genes: IYC_RS01290

4. Fucokinase, EC 2.7.1.52
   ATP + L-fucose => ADP + L-Fucose 1-phosphate + proton  (cytosol)
   Genes: WP_003493532.1 or pfkB [WP_003496168.1] or IYC_RS08220

5. mannose-1-phosphate guanylyltransferase, EC 2.7.7.13
   GTP + proton + D-Mannose 1-phosphate => GDP-alpha-D-mannose(2-) + Diphosphate  (cytosol)
   Genes: CLSPO_RS00635 [WP_003491809.1] or CLSPO_RS00635 [WP_003491809.1]

6. Mannose-1-Phosphate Guanylyltransferase (GDP), EC 2.7.7.22
   GDP + proton + D-Mannose 1-phosphate => GDP-alpha-D-mannose(2-) + hydrogenphosphate  (cytosol)
   Genes: IYC_RS12265 or IYC_RS12265

7. Phosphomannomutase, EC 5.4.2.8
   D-Mannose 1-phosphate <=> D-Mannose 6-phosphate  (cytosol)
   Genes: IYC_RS06650

8. Mannose-6-Phosphate Isomerase, EC 5.3.1.8
   D-Mannose 6-phosphate <=> D-Fructose 6-phosphate  (cytosol)
   Genes: IYC_RS17900 or CLSPO_RS02220 [WP_003490040.1] or IYC_RS11555

9. ADP:D-fructose-6-phosphate 1-phosphotransferase
   ADP + D-Fructose 6-phosphate <=> AMP + D-Fructose 1,6-bisphosphate + proton  (cytosol)
   Genes: IYC_RS14435 or WP_003493502.1 or IYC_RS08295 or rbsK [WP_032883674.1]

10. sorbitol-6-phosphate dehydrogenase, EC 1.1.1.140
   Nicotinamide adenine dinucleotide + D-Sorbitol 6-phosphate <=> D-Fructose 6-phosphate + proton + Nicotinamide adenine dinucleotide - reduced  (cytosol)
   Genes: IYC_RS05390 or IYC_RS05390

11. D-Sorbitol Dehydrogenase (D-Fructose Producing), EC 1.1.1.14, 1.1.1.15
   Nicotinamide adenine dinucleotide + D-glucitol => D-Fructose + proton + Nicotinamide adenine dinucleotide - reduced  (cytosol)
   Genes: WP_003496045.1 or IYC_RS02335

12. xylose isomerase, EC 5.3.1.5
   D-glucose <=> D-Fructose  (cytosol)
   Genes: IYC_RS11090 or WP_003492368.1

13. salicylaldehyde:NAD+ oxidoreductase
   Water + Nicotinamide adenine dinucleotide + Salicylaldehyde <=> 2 proton + Nicotinamide adenine dinucleotide - reduced + Salicylic acid, o-Hydroxybenzoic acid  (cytosol)
   Genes: IYC_RS03430 or CLSPO_RS16295 [WP_003495617.1]

Subsystem: Fructose and mannose metabolism